Organism: Elaeis guineensis
Source: MapMan bin assignment (PLAZA 5.0)

Genes assigned to this bin (2):
- p5.00_sc00039_p0065
- p5.00_sc00104_p0045

MapMan bin: Protein translocation > nucleus > nucleocytoplasmic transport > nuclear pore complex (NPC) > nuclear basket > nucleoporin (NUP50)
Identifier: 23.5.1.1.5.1
Parent bin: Protein translocation > nucleus > nucleocytoplasmic transport > nuclear pore complex (NPC) > nuclear basket
